Gut microbiome atlas model msp_1433: Methane metabolism
Organism: unclassified Ruminococcaceae (metagenomic species pangenome msp_1433)
4 reactions.
The model file names no subsystems; reactions are grouped by the subsystem or pathway that their identifiers have in BiGG, VMH, KEGG or MetaCyc, so a group may be only a fragment of its pathway.

reaction | equation | compartment | EC | gene rule | PMID
carbon-monoxide,water:ferredoxin oxidoreductase | H2O + CO + Oxidizedferredoxin <-> CO2 + 3 H+ + Reducedferredoxin | cytosol | 1.2.7.4 | - | -
ATP:D-fructose-6-phosphate 1-phosphotransferase | ATP + D-fructose-6-phosphate -> ADP + D-fructose-1,6-bisphosphate | cytosol | 2.7.1.11 | - | -
D-Fructose-1,6-bisphosphate 1-phosphohydrolase | H2O + D-fructose-1,6-bisphosphate -> Phosphate + H+ + D-fructose-6-phosphate | cytosol | 3.1.3.11 | - | -
D-Fructose-1,6-bisphosphate D-glyceraldehyde-3-phosphate-lyase | D-fructose-1,6-bisphosphate <-> Glycerone-phosphate + Glyceraldehyde3-phosphate | cytosol | 4.1.2.13 | - | -